Glycogen biosynthesis in Flavisolibacter ginsenosidimutans

Class: Glycan biosynthesis. Proteins placed by automatic annotation (unreviewed entries).

Member: starch synthase (EC 2.4.1.21). Genes: glgA (FSB75_03615, A0A5B8UEU1)
  [(1->4)-alpha-D-glucosyl](n) + ADP-alpha-D-glucose = [(1->4)-alpha-D-glucosyl](n+1) + ADP + H(+) [RHEA:18189]
Other members. Genes: glgB (FSB75_03585, A0A5B8UF14)
